Organism: Rhizophagus irregularis DAOM 197198w. Proteins placed by automatic annotation (unreviewed entries).

Member: succinate-semialdehyde dehydrogenase (NAD(+)) (EC 1.2.1.24); succinate-semialdehyde dehydrogenase [NAD(P)(+)] (EC 1.2.1.16); succinate-semialdehyde dehydrogenase (NADP(+)) (EC 1.2.1.79). Genes: RirG_189960 (A0A015JW63)
  succinate semialdehyde + NAD(+) + H2O = succinate + NADH + 2 H(+) [RHEA:13217]
  succinate semialdehyde + NADP(+) + H2O = succinate + NADPH + 2 H(+) [RHEA:13213]

Pathway: 4-aminobutanoate degradation (amino-acid degradation) in Rhizophagus irregularis DAOM 197198w.
